UDP-N-acetyl-alpha-D-glucosamine biosynthesis in Campylobacter blaseri

Class: Nucleotide-sugar biosynthesis. Proteins placed by automatic annotation (unreviewed entries).

Sub-pathway: UDP-N-acetyl-alpha-D-glucosamine from N-acetyl-alpha-D-glucosamine 1-phosphate
Step 1 of 1: UDP-N-acetylglucosamine diphosphorylase (EC 2.7.7.23); glucosamine-1-phosphate N-acetyltransferase (EC 2.3.1.157). Genes: glmU (CQ405_02645, A0A2P8R2E9)
  N-acetyl-alpha-D-glucosamine 1-phosphate + UTP + H(+) = UDP-N-acetyl-alpha-D-glucosamine + diphosphate [RHEA:13509]
  alpha-D-glucosamine 1-phosphate + acetyl-CoA = N-acetyl-alpha-D-glucosamine 1-phosphate + CoA + H(+) [RHEA:13725]
